NAD(+) biosynthesis in Taishania pollutisoli

Class: Cofactor biosynthesis. Proteins placed by automatic annotation (unreviewed entries).

Sub-pathway: quinolinate from L-kynurenine
Step 1 of 3: kynurenine 3-monooxygenase (EC 1.14.13.9). Genes: kmo (H9Y05_07985, A0A8J6PIT3)
  L-kynurenine + NADPH + O2 + H(+) = 3-hydroxy-L-kynurenine + NADP(+) + H2O [RHEA:20545]
Step 2 of 3: kynureninase (EC 3.7.1.3). Genes: kynU (H9Y05_10385, A0A8J6TTB2)
  L-kynurenine + H2O = anthranilate + L-alanine + H(+) [RHEA:16813]
  3-hydroxy-L-kynurenine + H2O = 3-hydroxyanthranilate + L-alanine + H(+) [RHEA:25143]
Step 3 of 3: 3-hydroxyanthranilate 3,4-dioxygenase (EC 1.13.11.6). Genes: nbaC (H9Y05_02620, A0A8J6PDG8)
  3-hydroxyanthranilate + O2 = (2Z,4Z)-2-amino-3-carboxymuconate 6-semialdehyde [RHEA:17953]

Sub-pathway: nicotinate D-ribonucleotide from quinolinate
Step 1 of 1: nicotinate-nucleotide diphosphorylase (carboxylating) (EC 2.4.2.19). Genes: nadC (H9Y05_14295, A0A8J6U0X5)
  nicotinate beta-D-ribonucleotide + CO2 + diphosphate = quinolinate + 5-phospho-alpha-D-ribose 1-diphosphate + 2 H(+) [RHEA:12733]

Sub-pathway: deamido-NAD(+) from nicotinate D-ribonucleotide
Step 1 of 1: nicotinate-nucleotide adenylyltransferase (EC 2.7.7.18). Genes: nadD (H9Y05_10520, A0A8J6P6M6)
  nicotinate beta-D-ribonucleotide + ATP + H(+) = deamido-NAD(+) + diphosphate [RHEA:22860]

Sub-pathway: NAD(+) from deamido-NAD(+) (ammonia route)
Step 1 of 1: NAD(+) synthase (EC 6.3.1.5). Genes: nadE (H9Y05_09250, A0A8J6TXK6)
  deamido-NAD(+) + NH4(+) + ATP = AMP + diphosphate + NAD(+) + H(+) [RHEA:21188]
